Nitrate reduction (assimilation) in Subtercola boreus

Class: Nitrogen metabolism. Proteins placed by automatic annotation (unreviewed entries).

Member: assimilatory sulfite reductase (ferredoxin) (EC 1.8.7.1). Genes: B7R54_17090 (A0A3E0VM78)
  hydrogen sulfide + 6 oxidized [2Fe-2S]-[ferredoxin] + 3 H2O = sulfite + 6 reduced [2Fe-2S]-[ferredoxin] + 7 H(+) [RHEA:23132]
